A KEGG organism pathway
Organism: Cryptococcus neoformans var. grubii H99 (Eukaryotes > Fungi > Basidiomycetes > Tremellomycetes)
Derived from the reference map by orthology, which does not show that the pathway is active here.
Only part of this genome's gene assignments is listed here.

Interactions and regulation (reference wiring, genes placed by orthology):
  CNAG_03846 [PQLC2] changes state to L-Arginine.

Genes:
  CNAG_02315: ubiquinol-cytochrome c reductase, iron-sulfur subunit [K00411; EC 7.1.1.8]
  CNAG_00594: lipid particle protein [K01052; EC 3.1.1.13]
  CNAG_03542: arginase [K01476; EC 3.5.3.1]
  CNAG_06272: hypothetical protein [K01476; EC 3.5.3.1]
  CNAG_02876: ornithine decarboxylase [K01581; EC 4.1.1.17]
  CNAG_02511: CMGC/MAPK protein kinase [K04371; EC 2.7.11.24]
  CNAG_02531: CMGC/MAPK protein kinase [K04371; EC 2.7.11.24]
  CNAG_05998: rho family protein [K04392]
  CNAG_01523: CMGC/MAPK/P38 protein kinase [K04441; EC 2.7.11.24]
  CNAG_01165: sphingosine kinase [K04718; EC 2.7.1.91]
  CNAG_01759: vacuolar membrane protein [K07299]
  CNAG_01610: hypothetical protein [K20181]
  CNAG_03846: vacuolar membrane protein [K23678]

Name of this pathway: Efferocytosis - Cryptococcus neoformans var. grubii H99
KEGG pathway cng04148
Class: Cellular Processes > Transport and catabolism
